Organism: Oropetium thomaeum
Source: MapMan bin assignment (PLAZA 5.0)

Genes assigned to this bin (1):
- Ot_Chr4_g01334

MapMan bin: Protein biosynthesis > ribosome biogenesis > rRNA biosynthesis > post-transcriptional rRNA modification > methylation > C/D small nucleolar ribonucleoprotein (snoRNP) rRNA methylation complex > snoRNP scaffold component Nop58
Identifier: 17.1.1.2.1.5.3
Parent bin: Protein biosynthesis > ribosome biogenesis > rRNA biosynthesis > post-transcriptional rRNA modification > methylation > C/D small nucleolar ribonucleoprotein (snoRNP) rRNA methylation complex
